BGIOSGA011317 targets
Oryza sativa Indica Group, PlantRegMap

Method: promoter scan with the factor's binding motif, no further support

Genes with the motif in their promoter (792):
BGIOSGA020291, BGIOSGA030440, BGIOSGA000568, BGIOSGA009917, BGIOSGA003332, BGIOSGA038797, BGIOSGA031759, BGIOSGA010829, BGIOSGA026778, BGIOSGA033212, BGIOSGA012943, BGIOSGA004328, BGIOSGA024442, BGIOSGA039353, BGIOSGA034333, BGIOSGA011098, BGIOSGA032942, BGIOSGA017488, BGIOSGA026559, BGIOSGA014979, BGIOSGA035538, BGIOSGA033412, BGIOSGA038877, BGIOSGA004651, BGIOSGA022315,
BGIOSGA017827, BGIOSGA033196, BGIOSGA019481, BGIOSGA029108, BGIOSGA036595, BGIOSGA039181, BGIOSGA016701, BGIOSGA002920, BGIOSGA032601, BGIOSGA018107, BGIOSGA035796, BGIOSGA032237, BGIOSGA025624, BGIOSGA021252, BGIOSGA012483, BGIOSGA025792, BGIOSGA013501, BGIOSGA000128, BGIOSGA032065, BGIOSGA007336, BGIOSGA007557, BGIOSGA012794, BGIOSGA021048, BGIOSGA007257, BGIOSGA002312,
BGIOSGA015935, BGIOSGA028714, BGIOSGA010850, BGIOSGA037538, BGIOSGA000126, BGIOSGA040180, BGIOSGA035807, BGIOSGA003957, BGIOSGA023557, BGIOSGA007245, BGIOSGA038548, BGIOSGA025795, BGIOSGA014685, BGIOSGA018761, BGIOSGA036185, BGIOSGA005707, BGIOSGA030037, BGIOSGA028061, BGIOSGA031650, BGIOSGA020420, BGIOSGA040208, BGIOSGA008367, BGIOSGA035174, BGIOSGA002318, BGIOSGA015720,
BGIOSGA006394, BGIOSGA017745, BGIOSGA016186, BGIOSGA036923, BGIOSGA011813, BGIOSGA036444, BGIOSGA019529, BGIOSGA006439, BGIOSGA026151, BGIOSGA031402, BGIOSGA021620, BGIOSGA029951, BGIOSGA038714, BGIOSGA027474, BGIOSGA031119, BGIOSGA021287, BGIOSGA034462, BGIOSGA010609, BGIOSGA030260, BGIOSGA039126, BGIOSGA003840, BGIOSGA024672, BGIOSGA004047, BGIOSGA034503, BGIOSGA031225,
BGIOSGA030676, BGIOSGA014376, BGIOSGA006820, BGIOSGA036026, BGIOSGA002987, BGIOSGA002468, BGIOSGA012897, BGIOSGA011771, BGIOSGA015071, BGIOSGA028337, BGIOSGA030455, BGIOSGA015405, BGIOSGA038665, BGIOSGA014760, BGIOSGA018145, BGIOSGA024532, BGIOSGA038060, BGIOSGA036051, BGIOSGA009400, BGIOSGA034118, BGIOSGA010132, BGIOSGA008703, BGIOSGA034960, BGIOSGA034795, BGIOSGA015903,
BGIOSGA008827, BGIOSGA018969, BGIOSGA007806, BGIOSGA018073, BGIOSGA018063, BGIOSGA017277, BGIOSGA036481, BGIOSGA023056, BGIOSGA020610, BGIOSGA038787, BGIOSGA035483, BGIOSGA030894, BGIOSGA027937, BGIOSGA037605, BGIOSGA038482, BGIOSGA003368, BGIOSGA004420, BGIOSGA013597, BGIOSGA012511, BGIOSGA016849, BGIOSGA016280, BGIOSGA031908, BGIOSGA030786, BGIOSGA009603, BGIOSGA007333,
BGIOSGA001729, BGIOSGA028008, BGIOSGA022052, BGIOSGA037883, BGIOSGA000009, BGIOSGA036375, BGIOSGA016461, BGIOSGA035231, BGIOSGA033282, BGIOSGA002807, BGIOSGA024318, BGIOSGA031480, BGIOSGA034079, BGIOSGA010878, BGIOSGA004333, BGIOSGA037617, BGIOSGA039898, BGIOSGA035270, BGIOSGA017910, BGIOSGA029831, BGIOSGA034161, BGIOSGA014461, BGIOSGA012113, BGIOSGA021749, BGIOSGA020105,
BGIOSGA011204, BGIOSGA012309, BGIOSGA006521, BGIOSGA033552, BGIOSGA004732, BGIOSGA002580, BGIOSGA002390, BGIOSGA012110, BGIOSGA018171, BGIOSGA010490, BGIOSGA027108, BGIOSGA023405, BGIOSGA029316, BGIOSGA040616, BGIOSGA016644, BGIOSGA014575, BGIOSGA000437, BGIOSGA005148, BGIOSGA009371, BGIOSGA039154, BGIOSGA001187, BGIOSGA032877, BGIOSGA003330, BGIOSGA032023, BGIOSGA014201,
BGIOSGA007303, BGIOSGA006354, BGIOSGA009911, BGIOSGA015875, BGIOSGA031208, BGIOSGA030447, BGIOSGA021026, BGIOSGA007477, BGIOSGA011970, BGIOSGA019900, BGIOSGA038247, BGIOSGA001357, BGIOSGA038510, BGIOSGA013762, BGIOSGA039401, BGIOSGA015368, BGIOSGA003761, BGIOSGA030587, BGIOSGA029577, BGIOSGA028561, BGIOSGA036585, BGIOSGA024438, BGIOSGA015477, BGIOSGA005024, BGIOSGA036790,
BGIOSGA020255, BGIOSGA005060, BGIOSGA033398, BGIOSGA011299, BGIOSGA023322, BGIOSGA021961, BGIOSGA028750, BGIOSGA038308, BGIOSGA038768, BGIOSGA037654, BGIOSGA020534, BGIOSGA020339, BGIOSGA000504, BGIOSGA002989, BGIOSGA003887, BGIOSGA014003, BGIOSGA023413, BGIOSGA009526, BGIOSGA036348, BGIOSGA025282, BGIOSGA010349, BGIOSGA000068, BGIOSGA015373, BGIOSGA015316, BGIOSGA003212,
BGIOSGA006389, BGIOSGA006152, BGIOSGA005798, BGIOSGA027512, BGIOSGA023562, BGIOSGA019304, BGIOSGA010736, BGIOSGA001583, BGIOSGA035913, BGIOSGA035843, BGIOSGA013451, BGIOSGA021618, BGIOSGA022587, BGIOSGA025813, BGIOSGA010622, BGIOSGA008936, BGIOSGA036795, BGIOSGA025605, BGIOSGA027425, BGIOSGA020077, BGIOSGA027856, BGIOSGA022835, BGIOSGA035887, BGIOSGA039057, BGIOSGA036964,
BGIOSGA040283, BGIOSGA017990, BGIOSGA034544, BGIOSGA032210, BGIOSGA008027, BGIOSGA016638, BGIOSGA030936, BGIOSGA024214, BGIOSGA026551, BGIOSGA029472, BGIOSGA005886, BGIOSGA004139, BGIOSGA034604, BGIOSGA028399, BGIOSGA026225, BGIOSGA026948, BGIOSGA036435, BGIOSGA030641, BGIOSGA003360, BGIOSGA036660, BGIOSGA024246, BGIOSGA040495, BGIOSGA004188, BGIOSGA003581, BGIOSGA031477,
BGIOSGA000024, BGIOSGA007335, BGIOSGA025829, BGIOSGA036376, BGIOSGA034699, BGIOSGA038923, BGIOSGA010638, BGIOSGA010515, BGIOSGA017543, BGIOSGA009656, BGIOSGA023772, BGIOSGA022320, BGIOSGA006967, BGIOSGA024180, BGIOSGA019381, BGIOSGA011134, BGIOSGA023518, BGIOSGA038302, BGIOSGA024982, BGIOSGA008317, BGIOSGA021735, BGIOSGA027478, BGIOSGA021177, BGIOSGA036181, BGIOSGA013760,
BGIOSGA008505, BGIOSGA034550, BGIOSGA039278, BGIOSGA008227, BGIOSGA033802, BGIOSGA020063, BGIOSGA027578, BGIOSGA009720, BGIOSGA018540, BGIOSGA017058, BGIOSGA022479, BGIOSGA022959, BGIOSGA006082, BGIOSGA037220, BGIOSGA037451, BGIOSGA007818, BGIOSGA019436, BGIOSGA011585, BGIOSGA026894, BGIOSGA028105, BGIOSGA026491, BGIOSGA034617, BGIOSGA002007, BGIOSGA036776, BGIOSGA021778,
BGIOSGA011573, BGIOSGA024800, BGIOSGA033770, BGIOSGA035975, BGIOSGA035646, BGIOSGA019653, BGIOSGA024398, BGIOSGA018346, BGIOSGA025538, BGIOSGA032650, BGIOSGA038112, BGIOSGA006325, BGIOSGA036691, BGIOSGA021700, BGIOSGA033194, BGIOSGA018034, BGIOSGA016835, BGIOSGA021175, BGIOSGA008677, BGIOSGA025458, BGIOSGA019766, BGIOSGA006327, BGIOSGA012905, BGIOSGA023498, BGIOSGA037277,
BGIOSGA011498, BGIOSGA001887, BGIOSGA033913, BGIOSGA032123, BGIOSGA013744, BGIOSGA022827, BGIOSGA007347, BGIOSGA012287, BGIOSGA012144, BGIOSGA006977, BGIOSGA012642, BGIOSGA012580, BGIOSGA019164, BGIOSGA024874, BGIOSGA006861, BGIOSGA001734, BGIOSGA010898, BGIOSGA017190, BGIOSGA024561, BGIOSGA034004, BGIOSGA013679, BGIOSGA012085, BGIOSGA003923, BGIOSGA021294, BGIOSGA033892,
BGIOSGA019517, BGIOSGA012099, BGIOSGA013479, BGIOSGA015231, BGIOSGA036433, BGIOSGA023123, BGIOSGA005243, BGIOSGA031159, BGIOSGA020898, BGIOSGA025950, BGIOSGA006576, BGIOSGA028963, BGIOSGA014279, BGIOSGA007311, BGIOSGA035423, BGIOSGA010265, BGIOSGA024316, BGIOSGA008819, BGIOSGA017340, BGIOSGA038776, BGIOSGA033092, BGIOSGA004486, BGIOSGA031414, BGIOSGA022037, BGIOSGA004029,
BGIOSGA011108, BGIOSGA006358, BGIOSGA024797, BGIOSGA014999, BGIOSGA036590, BGIOSGA031757, BGIOSGA001784, BGIOSGA019286, BGIOSGA022846, BGIOSGA012123, BGIOSGA022582, BGIOSGA033535, BGIOSGA004785, BGIOSGA003811, BGIOSGA027236, BGIOSGA011276, BGIOSGA029519, BGIOSGA012247, BGIOSGA033019, BGIOSGA003182, BGIOSGA035854, BGIOSGA015697, BGIOSGA011141, BGIOSGA019857, BGIOSGA001079,
BGIOSGA022667, BGIOSGA017531, BGIOSGA004833, BGIOSGA033933, BGIOSGA001639, BGIOSGA021261, BGIOSGA004489, BGIOSGA027428, BGIOSGA038593, BGIOSGA011790, BGIOSGA008152, BGIOSGA018493, BGIOSGA034939, BGIOSGA016934, BGIOSGA004369, BGIOSGA015103, BGIOSGA016524, BGIOSGA002304, BGIOSGA036208, BGIOSGA038328, BGIOSGA000336, BGIOSGA029190, BGIOSGA034245, BGIOSGA014516, BGIOSGA036377,
BGIOSGA008682, BGIOSGA013621, BGIOSGA040706, BGIOSGA014105, BGIOSGA025666, BGIOSGA029475, BGIOSGA002607, BGIOSGA014810, BGIOSGA023769, BGIOSGA020375, BGIOSGA004767, BGIOSGA023388, BGIOSGA026857, BGIOSGA036589, BGIOSGA037656, BGIOSGA036968, BGIOSGA021898, BGIOSGA019356, BGIOSGA006778, BGIOSGA007283, BGIOSGA020721, BGIOSGA010396, BGIOSGA027705, BGIOSGA025690, BGIOSGA039566,
BGIOSGA033057, BGIOSGA026588, BGIOSGA018581, BGIOSGA011334, BGIOSGA022653, BGIOSGA003926, BGIOSGA024929, BGIOSGA001497, BGIOSGA026078, BGIOSGA027190, BGIOSGA020392, BGIOSGA034146, BGIOSGA026649, BGIOSGA003162, BGIOSGA017471, BGIOSGA002003, BGIOSGA022774, BGIOSGA034090, BGIOSGA036141, BGIOSGA026697, BGIOSGA025420, BGIOSGA008182, BGIOSGA023290, BGIOSGA002372, BGIOSGA003602,
BGIOSGA018604, BGIOSGA020320, BGIOSGA001231, BGIOSGA015589, BGIOSGA026650, BGIOSGA002128, BGIOSGA026584, BGIOSGA024887, BGIOSGA010725, BGIOSGA014310, BGIOSGA031033, BGIOSGA007889, BGIOSGA032753, BGIOSGA017911, BGIOSGA036004, BGIOSGA028719, BGIOSGA010516, BGIOSGA000566, BGIOSGA037071, BGIOSGA038196, BGIOSGA000423, BGIOSGA012290, BGIOSGA013898, BGIOSGA012611, BGIOSGA002443,
BGIOSGA006342, BGIOSGA008043, BGIOSGA002192, BGIOSGA029021, BGIOSGA002563, BGIOSGA009048, BGIOSGA025361, BGIOSGA022082, BGIOSGA018863, BGIOSGA030277, BGIOSGA007931, BGIOSGA010512, BGIOSGA005451, BGIOSGA006655, BGIOSGA027644, BGIOSGA040645, BGIOSGA017876, BGIOSGA006077, BGIOSGA036158, BGIOSGA017728, BGIOSGA019341, BGIOSGA020501, BGIOSGA031760, BGIOSGA017118, BGIOSGA001397,
BGIOSGA040677, BGIOSGA016863, BGIOSGA009988, BGIOSGA013227, BGIOSGA027826, BGIOSGA017092, BGIOSGA037808, BGIOSGA033551, BGIOSGA026796, BGIOSGA031989, BGIOSGA006964, BGIOSGA004573, BGIOSGA002234, BGIOSGA002706, BGIOSGA006129, BGIOSGA003639, BGIOSGA006727, BGIOSGA029527, BGIOSGA000861, BGIOSGA036020, BGIOSGA009824, BGIOSGA014843, BGIOSGA035455, BGIOSGA020397, BGIOSGA020547,
BGIOSGA037779, BGIOSGA004241, BGIOSGA026317, BGIOSGA008585, BGIOSGA000003, BGIOSGA027616, BGIOSGA014525, BGIOSGA026370, BGIOSGA005576, BGIOSGA006580, BGIOSGA030954, BGIOSGA018307, BGIOSGA031988, BGIOSGA020361, BGIOSGA001325, BGIOSGA019879, BGIOSGA023031, BGIOSGA038859, BGIOSGA038804, BGIOSGA011943, BGIOSGA031418, BGIOSGA024024, BGIOSGA024090, BGIOSGA000630, BGIOSGA014094,
BGIOSGA014122, BGIOSGA001539, BGIOSGA019716, BGIOSGA020261, BGIOSGA020809, BGIOSGA022859, BGIOSGA018284, BGIOSGA022751, BGIOSGA036315, BGIOSGA024231, BGIOSGA023776, BGIOSGA038910, BGIOSGA020885, BGIOSGA007745, BGIOSGA014630, BGIOSGA020568, BGIOSGA030391, BGIOSGA030475, BGIOSGA025734, BGIOSGA002364, BGIOSGA019466, BGIOSGA002255, BGIOSGA029547, BGIOSGA030612, BGIOSGA019230,
BGIOSGA005018, BGIOSGA038292, BGIOSGA003955, BGIOSGA016270, BGIOSGA009308, BGIOSGA000452, BGIOSGA027686, BGIOSGA007468, BGIOSGA007686, BGIOSGA012551, BGIOSGA014508, BGIOSGA036042, BGIOSGA036495, BGIOSGA013923, BGIOSGA030048, BGIOSGA025290, BGIOSGA031288, BGIOSGA015738, BGIOSGA005712, BGIOSGA031160, BGIOSGA032199, BGIOSGA030074, BGIOSGA039059, BGIOSGA003461, BGIOSGA005441,
BGIOSGA009489, BGIOSGA024904, BGIOSGA034736, BGIOSGA040300, BGIOSGA022371, BGIOSGA015959, BGIOSGA032652, BGIOSGA024582, BGIOSGA032068, BGIOSGA009027, BGIOSGA013410, BGIOSGA015239, BGIOSGA002235, BGIOSGA008373, BGIOSGA035960, BGIOSGA017313, BGIOSGA001193, BGIOSGA020293, BGIOSGA024088, BGIOSGA038569, BGIOSGA002523, BGIOSGA015897, BGIOSGA010162, BGIOSGA040678, BGIOSGA002725,
BGIOSGA027758, BGIOSGA027419, BGIOSGA027984, BGIOSGA015958, BGIOSGA002855, BGIOSGA007963, BGIOSGA025701, BGIOSGA014314, BGIOSGA007949, BGIOSGA035368, BGIOSGA008586, BGIOSGA038203, BGIOSGA007157, BGIOSGA001082, BGIOSGA021570, BGIOSGA022408, BGIOSGA011716, BGIOSGA020359, BGIOSGA019740, BGIOSGA028656, BGIOSGA030078, BGIOSGA035565, BGIOSGA025809, BGIOSGA008344, BGIOSGA019786,
BGIOSGA019258, BGIOSGA015193, BGIOSGA029948, BGIOSGA012512, BGIOSGA012086, BGIOSGA002004, BGIOSGA032511, BGIOSGA012937, BGIOSGA002238, BGIOSGA040710, BGIOSGA039188, BGIOSGA006752, BGIOSGA018194, BGIOSGA030768, BGIOSGA024212, BGIOSGA027422, BGIOSGA015284, BGIOSGA011503, BGIOSGA012253, BGIOSGA027124, BGIOSGA003855, BGIOSGA004183, BGIOSGA031774, BGIOSGA009996, BGIOSGA034953,
BGIOSGA012455, BGIOSGA010989, BGIOSGA030677, BGIOSGA012152, BGIOSGA012079, BGIOSGA001045, BGIOSGA004048, BGIOSGA030713, BGIOSGA027530, BGIOSGA039130, BGIOSGA039251, BGIOSGA023460, BGIOSGA005410, BGIOSGA037591, BGIOSGA009922, BGIOSGA010787, BGIOSGA027753, BGIOSGA037423, BGIOSGA004367, BGIOSGA020525, BGIOSGA005202, BGIOSGA036456, BGIOSGA027297, BGIOSGA010355, BGIOSGA008340,
BGIOSGA037739, BGIOSGA018725, BGIOSGA001115, BGIOSGA040557, BGIOSGA003850, BGIOSGA017534, BGIOSGA004504, BGIOSGA018484, BGIOSGA007755, BGIOSGA003914, BGIOSGA033836, BGIOSGA017374, BGIOSGA004125, BGIOSGA023344, BGIOSGA007540, BGIOSGA000491, BGIOSGA031257
